(S)-allantoin degradation in Scleropages formosus

Class: Nitrogen metabolism. Proteins placed by automatic annotation (unreviewed entries).

Sub-pathway: allantoate from (S)-allantoin
Step 1 of 1: allantoinase (EC 3.5.2.5). Genes: zgc:103559 (A0A8C9V5H8)
  (S)-allantoin + H2O = allantoate + H(+) [RHEA:17029]
